Glycolate biosynthesis in Vibrio qinghaiensis

Class: Organic acid metabolism. Proteins placed by automatic annotation (unreviewed entries).

Sub-pathway: glycolate from 2-phosphoglycolate
Step 1 of 1: phosphoglycolate phosphatase (EC 3.1.3.18). Genes: CCZ37_11665 (A0A223N0B2)
  2-phosphoglycolate + H2O = glycolate + phosphate [RHEA:14369]
